Reactions with no subsystem in unclassified Clostridiales 1 (metagenomic species pangenome msp_1228) (part 2 of 2)
Subsystem of Gut microbiome atlas model msp_1228, a genome-scale metabolic model of unclassified Clostridiales 1 (metagenomic species pangenome msp_1228). It holds 343 reactions.

reaction | equation | compartment | EC | gene rule | PMID
rxn03406: Undecaprenyl-diphospho-N-acetylmuramoyl-(N-acetylglucosamine)- | ATP + NH3 + Undecaprenyl-diphospho-N-acetylmuramoyl-(N-acetylglucosamine)-L-alanyl-D-glutamyl-L-lysyl-D-alanyl-D-alanine -> ADP + Phosphate + H+ + Undecaprenyl-diphospho-N-acetylmuramoyl-(N-acetylglucosamine)-L-alanyl-D-glutaminyl-L-lysyl-D-alanyl-D-alanine | cytosol | 6.3.1.2 | - | -
rxn04286 | dTDP-4-oxo-6-deoxy-D-glucose <-> dTDP-3-oxo-6-deoxy-D-glucose | cytosol | - | - | -
rxn04676: D-xylulose-5-phosphate:thiamin diphosphate | TPP + D-Xylulose5-phosphate <-> Glyceraldehyde3-phosphate + 2-(1,2-Dihydroxyethyl)-TPP | cytosol | 2.2.1.1, 2.2.1.3 | - | -
rxn13147: Hypothetical enzyme | H2O + Pyruvate + Glyceraldehyde3-phosphate -> Phosphate + CO2 + 1-Deoxy-D-xylulose | cytosol | - | - | -
rxn10816: thiazole synthesis from xylulose | L-Tyrosine + L-Cysteine + 1-Deoxy-D-xylulose -> H2O + CO2 + NH3 + Pyruvate + 2 H+ + 4-Methyl-5--2-hydroxyethyl-thiazole + 4-Hydroxy-benzylalcohol | cytosol | - | - | -
rxn02650: (2S)-2-{[1-(R)-carboxyethyl]amino}pentanoate dehydrogenase (NAD+, | NADH + Pyruvate + H+ + L-Norvaline -> H2O + NAD + (2S)-2-{[1-(R)-Carboxyethyl]amino}pentanoate | cytosol | 1.5.1.28 | - | -
rxn10951: PDH2 | CoA + Pyruvate + FMN + H+ -> CO2 + Acetyl-CoA + FMNH2 | cytosol | 1.2.7.1 | - | -
rxn11007: TMDSf | 5-10-Methylenetetrahydrofolate + dUMP + FMNH2 <-> FMN + Tetrahydrofolate + dTMP | cytosol | 2.1.1.45 | - | -
rxn00685: 5,6,7,8-Tetrahydrofolate:NAD+ oxidoreductase | NAD + Tetrahydrofolate -> NADH + 3 H+ + Folate | cytosol | 1.5.1.3 | - | -
rxn00687: 5,6,7,8-Tetrahydrofolate:NADP+ oxidoreductase | NADP + Tetrahydrofolate -> NADPH + 3 H+ + Folate | cytosol | 1.5.1.3 | - | -
rxn90005 | Pyruvate + TTP <-> Phosphoenolpyruvate + dTDP | cytosol | 2.7.1.40 | - | -
rxn00460: UTP:pyruvate O2-phosphotransferase | UDP + Phosphoenolpyruvate -> Pyruvate + UTP | cytosol | 2.7.1.40 | - | -
rxn01347: UTP:Sedoheptulose 7-phosphate 1-phosphotransferase | UTP + Sedoheptulose7-phosphate -> UDP + Sedoheptulose 1,7-bisphosphate | cytosol | 2.7.1.11 | - | -
rxn09486: UDP-N-acetylglucosamine diphosphorylase | UTP + N-Acetyl-D-glucosamine1-phosphate <-> PPi + UDP-N-acetyl-D-galactosamine | cytosol | 2.7.7.23 | - | -
rxn09340: UDP-N-acetyl-D-galactosamine pyrophosphohydrolase (periplasm) | H2O + UDP-N-acetyl-D-galactosamine -> UMP + N-Acetyl-D-galactosamine 1-phosphate | cytosol | 3.6.1.45 | - | -
rxn12239: 4-hydroxy-benzyl-alcohol dehydrogenase | NAD + 4-Hydroxy-benzylalcohol <-> NADH + H+ + p-Hydroxybenzaldehyde | cytosol | - | - | -
rxn04678: D-Sedoheptulose-7-phosphate:thiamin diphosphate | TPP + Sedoheptulose7-phosphate <-> ribose-5-phosphate + 2-(1,2-Dihydroxyethyl)-TPP | cytosol | 2.2.1.1 | - | -
rxn04943: L-iditol:NAD+ 2-oxidoreductase | NADH + H+ + L-Sorbose -> NAD + L-Iditol | cytosol | 1.1.1.14 | - | -
rxn05050: 5'-ribonucleotide phosphohydrolase | H2O + 5'-Ribonucleotide -> Phosphate + H+ + Ribonucleoside | cytosol | 3.1.3.5 | - | -
rxn05247: FACOAL140(ISO) | ATP + CoA + H+ + fa1 -> PPi + AMP + fa1coa | cytosol | 6.2.1.3 | - | -
rxn05248: FACOAL150(anteiso) | ATP + CoA + H+ + fa4 -> PPi + AMP + fa4coa | cytosol | 6.2.1.3 | - | -
rxn05249: FACOAL150(ISO) | ATP + CoA + H+ + fa3 -> PPi + AMP + fa3coa | cytosol | 6.2.1.3 | - | -
rxn05250: FACOAL160(ISO) | ATP + CoA + H+ + fa6 -> PPi + AMP + fa6coa | cytosol | 6.2.1.3 | - | -
rxn05251: FACOAL170(anteiso) | ATP + CoA + H+ + fa12 -> PPi + AMP + fa12coa | cytosol | 6.2.1.3 | - | -
rxn05252: FACOAL170(ISO) | ATP + CoA + H+ + fa11 -> PPi + AMP + fa11coa | cytosol | 6.2.1.3 | - | -
rxn05733: cysteine synthase (Thiosulfate) | H2S2O3 + O-Acetyl-L-serine + trdrd -> Acetate + Sulfite + L-Cysteine + trdox | cytosol | 4.2.99.8, 2.5.1.47, 2.5.1.49 | - | -
rxn06694: Acetate:citrate-(pro-3S)-lyase(thiol-form) ligase (AMP-forming) | ATP + Acetate + H+ + Citrate (pro-3S)-lyase (thiol form) <-> PPi + AMP + Citrate (pro-3S)-lyase (acetyl form) | cytosol | 6.2.1.22 | - | -
rxn10003: phosphopantothenate-cysteine ligase | CTP + L-Cysteine + 4-phosphopantothenate -> Phosphate + H+ + CDP + (R)-4'-Phosphopantothenoyl-L-cysteine | cytosol | 6.3.2.5 | - | -
rxn05762: Chloride:hydrogen-peroxide oxidoreductase | H2O2 + 2 Cl- + 2 RH <-> 2 H2O + 2 RCl | cytosol | 1.11.1.10 | - | -
rxn05778 | NADH + NH3 + 2-Oxo acid -> H2O + NAD + alpha-Amino acid | cytosol | 1.4.1.1, 1.4.1.2, 1.4.1.3, 1.4.1.4, 1.4.1.5, 1.4.1.7, 1.4.1.8, 1.4.1.9, 1.4.1.10, 1.4.1.12, 1.4.1.15, 1.4.1.19, 1.4.1.20 | - | -
rxn05779 | NADPH + NH3 + 2-Oxo acid -> H2O + NADP + alpha-Amino acid | cytosol | 1.4.1.1, 1.4.1.2, 1.4.1.3, 1.4.1.4, 1.4.1.5, 1.4.1.7, 1.4.1.8, 1.4.1.9, 1.4.1.10, 1.4.1.12, 1.4.1.15, 1.4.1.19, 1.4.1.20 | - | -
rxn05872: Secondary_alcohol:NAD+ oxidoreductase | NADH + H+ + Ketone -> NAD + Secondary alcohol | cytosol | 1.1.1.1 | - | -
rxn05874: Orthophosphoric-monoester phosphohydrolase (alkaline optimum) | H2O + Phosphate monoester -> Phosphate + Alcohol + H+ | cytosol | 3.1.3.1, 3.1.3.2 | - | -
rxn05927: Dethiobiotin:sulfur sulfurtransferase | 2 S-Adenosyl-L-methionine + S + Dethiobiotin -> 2 L-Methionine + BIOT + 2 5'-Deoxyadenosine | cytosol | 2.8.1.6 | - | -
rxn06768: Formate acetyltransferase-glycine | S-Adenosyl-L-methionine + Dihydroflavodoxin + [Formate C-acetyltransferase]-glycine <-> L-Methionine + 5'-Deoxyadenosine + Flavodoxin semiquinone + [Formate C-acetyltransferase]-glycin-2-yl radical | cytosol | 1.97.1.4 | - | -
rxn05962: 2-Lysophosphatidylcholine acylhydrolase | 2 H2O + Lecithin -> 2 Carboxylic acid + 2 H+ + Glycerophosphocholine | cytosol | 3.1.1.5 | - | -
rxn05990: triacylglycerol acylhydrolase | H2O + Triglyceride -> Carboxylic acid + H+ + 1,2-Diacyl-sn-glycerol | cytosol | 3.1.1.3, 3.1.1.34, 3.1.1.79 | - | -
rxn06218: 1,2-Diacyl-sn-glycerol acylhydrolase | H2O + 1,2-Diacyl-sn-glycerol -> Carboxylic acid + H+ + 2-Glyceride | cytosol | 3.1.1.3 | - | -
rxn06368: 1-Phosphatidyl-D-myo-inositol inositolphosphohydrolase | 1-Phosphatidyl-myo-inositol <-> D-myo-Inositol 1,2-cyclic phosphate + 1,2-Diacyl-sn-glycerol | cytosol | 4.6.1.13 | - | -
rxn06108: NADH:ubiquinone oxidoreductase | NADH + H+ + Q -> NAD + QH2 | cytosol | 1.6.5.3 | - | -
rxn06182: Protein-tyrosine-phosphate phosphohydrolase | H2O + Protein tyrosine phosphate -> Phosphate + H+ + Protein tyrosine | cytosol | 3.1.3.48 | - | -
rxn06285 | S-Adenosyl-L-methionine + DNA adenine -> S-Adenosyl-homocysteine + H+ + DNA 6-methylaminopurine | cytosol | 2.1.1.72 | - | -
rxn06293: S-Adenosyl-L-methionine:DNA-cytosine N-methyltransferase | S-Adenosyl-L-methionine + DNA cytosine -> S-Adenosyl-homocysteine + H+ + DNA N4-methylcytosine | cytosol | 2.1.1.113 | - | -
rxn06298: tRNA-uridine uracilmutase | tRNA uridine -> tRNA pseudouridine | cytosol | 5.4.99.12 | - | -
rxn06459: 5,10-Methylenetetrahydrofolate:tRNA-UpsiC | 5-10-Methylenetetrahydrofolate + FADH2 + tRNA UpsiC -> FAD + Tetrahydrofolate + tRNA TpsiC | cytosol | 2.1.1.74 | - | -
rxn06485: tRNA-guanine:queuine tRNA-ribosyltransferase | Base Q + tRNA guanine -> H+ + Guanine + tRNA queuine | cytosol | 2.4.2.29 | - | -
rxn06500: (S)-2-haloacid halidohydrolase | H2O + (S)-2-Haloacid <-> 2 H+ + Halide + (R)-2-Hydroxyacid | cytosol | 3.8.1.2, 3.8.1.10 | - | -
rxn06584: S-(2-Hydroxyacyl)glutathione hydrolase | H2O + S-(2-Hydroxyacyl)glutathione -> GSH + 2-Hydroxy carboxylate | cytosol | 3.1.2.6 | - | -
rxn08171: arsenate reductase | 2 GSH + 2 H+ + Arsenate <-> H2O + Oxidized glutathione + Arsenite | cytosol | 1.20.4.1 | - | -
rxn06624: Aminoacyl-tRNA aminoacylhydrolase | H2O + N-Substituted aminoacyl-tRNA -> H+ + tRNA + N-Substituted amino acid | cytosol | 3.1.1.29 | - | -
rxn06648: 2'-Deoxyribonucleoside triphosphate:oxydized-thioredoxin | Ribonucleoside triphosphate + trdrd -> H2O + 2'-Deoxyribonucleoside triphosphate + trdox | cytosol | 1.17.4.2 | - | -
rxn06701: Digalactosyl-diacylglycerol galactohydrolase | H2O + DGDG -> Galactose + MGDG | cytosol | 3.2.1.22 | - | -
rxn06751: D-Galactosyl-N-acetyl-D-galactosaminyl-(N-acetylneuraminyl)-D- | H2O + GM1 -> Galactose + GM2 | cytosol | 3.2.1.23 | - | -
rxn06823: Cyanoglycoside glucohydrolase | H2O + Cyanoglycoside -> D-Glucose + Cyanohydrin | cytosol | 3.2.1.21 | - | -
rxn06889 | cis-3-Chloro-2-propene-1-ol -> 2 H+ + cis-3-Chloroallyl aldehyde | cytosol | 1.1.1.1 | - | -
rxn06958: rubredoxin:superoxide oxidoreductase | 2 H+ + O2- + Reduced rubredoxin <-> H2O2 + Oxidized rubredoxin | cytosol | 1.15.1.2 | - | -
rxn07056 | H2O + Amide -> NH3 + Carboxylic acid | cytosol | 3.5.1.1, 3.5.1.2, 3.5.1.3, 3.5.1.4, 3.5.1.5, 3.5.1.6, 3.5.1.12, 3.5.1.19, 3.5.1.20, 3.5.1.29, 3.5.1.30, 3.5.1.35, 3.5.1.38, 3.5.1.42, 3.5.1.43, 3.5.1.44 | - | -
rxn07059 | NH3 + Amide -> H2O + H+ + Amidines | cytosol | 3.5.3.5, 3.5.3.6, 3.5.3.9, 3.5.3.12, 3.5.3.13 | - | -
rxn07452: FAD AMP-lyase (cyclic-FMN-forming) | AMP + Riboflavin cyclic-4',5'-phosphate -> FAD | cytosol | 4.6.1.15 | - | -
rxn07987: 3-oxoacyl-[acyl-carrier-protein] reductase (n-C12:1) | NADPH + H+ + 3-oxo-cis-dodec-5-enoyl-[acyl-carrier protein] -> NADP + (R)-3-hydroxy-cis-dodec-5-enoyl-[acyl-carrier protein] | cytosol | 1.1.1.100 | - | -
rxn07989: 3-oxoacyl-[acyl-carrier-protein] reductase (n-C14:1) | NADPH + H+ + 3-oxo-cis-myristol-7-eoyl-[acyl-carrier protein] -> NADP + (R)-3-hydroxy-cis-myristol-7-eoyl-[acyl-carrier protein] | cytosol | 1.1.1.100 | - | -
rxn07991: 3-oxoacyl-[acyl-carrier-protein] reductase (n-C16:1) | NADPH + H+ + 3-oxo-cis-palm-9-eoyl-[acyl-carrier protein] -> NADP + (R)-3-hydroxy-cis-palm-9-eoyl-[acyl-carrier protein] | cytosol | 1.1.1.100 | - | -
rxn07992: 3-oxoacyl-[acyl-carrier-protein] reductase (n-C18:0) | NADPH + H+ + 3-Oxooctadecanoyl-[acyl-carrier protein] -> NADP + R-3-Hydroxyoctadecanoyl-acyl-carrierprotein- | cytosol | 1.1.1.100 | - | -
rxn07993: 3-oxoacyl-[acyl-carrier-protein] reductase (n-C18:1) | NADPH + H+ + 3-oxo-cis-vacc-11-enoyl-[acyl-carrier protein] -> NADP + (R)-3-hydroxy-cis-vacc-11-enoyl-[acyl-carrier protein] | cytosol | 1.1.1.100 | - | -
rxn07994: 3-oxoacyl-[acyl-carrier-protein] reductase (n-C4:0) | NADPH + H+ + Acetoacetyl-ACP -> NADP + (R)-3-Hydroxyacyl-[acyl-carrier protein] | cytosol | 1.1.1.100 | - | -
rxn08180: Biotin synthase | S-Adenosyl-L-methionine + S + Dethiobiotin -> L-Methionine + H+ + BIOT + 5'-Deoxyadenosine | cytosol | 2.8.1.6 | - | -
rxn08294: diacylglycerol kinase (n-C12:0) | ATP + 1,2-Diacyl-sn-glycerol didodecanoyl -> ADP + 1,2-didodecanoyl-sn-glycerol 3-phosphate | cytosol | 2.7.1.107 | - | -
rxn08295: diacylglycerol kinase (n-C14:0) | ATP + 1,2-Diacyl-sn-glycerol ditetradecanoyl -> ADP + 1,2-ditetradecanoyl-sn-glycerol 3-phosphate | cytosol | 2.7.1.107 | - | -
rxn08296: diacylglycerol kinase (n-C14:1) | ATP + 1,2-Diacyl-sn-glycerol ditetradec-7-enoyl -> ADP + 1,2-ditetradec-7-enoyl-sn-glycerol 3-phosphate | cytosol | 2.7.1.107 | - | -
rxn08297: diacylglycerol kinase (n-C16:0) | ATP + 1,2-Diacyl-sn-glycerol dihexadecanoyl -> ADP + 1,2-dihexadecanoyl-sn-glycerol 3-phosphate | cytosol | 2.7.1.107 | - | -
rxn08298: diacylglycerol kinase (n-C16:1) | ATP + 1,2-Diacyl-sn-glycerol dihexadec-9-enoyl -> ADP + 1,2-dihexadec-9-enoyl-sn-glycerol 3-phosphate | cytosol | 2.7.1.107 | - | -
rxn08299: diacylglycerol kinase (n-C18:0) | ATP + 1,2-Diacyl-sn-glycerol dioctadecanoyl -> ADP + 1,2-dioctadecanoyl-sn-glycerol 3-phosphate | cytosol | 2.7.1.107 | - | -
rxn08300: diacylglycerol kinase (n-C18:1) | ATP + 1,2-Diacyl-sn-glycerol dioctadec-11-enoyl -> ADP + 1,2-dioctadec-11-enoyl-sn-glycerol 3-phosphate | cytosol | 2.7.1.107 | - | -
rxn08448: fatty-acid-CoA ligase (decanoate transport via vectoral Co-A coupling) | ATP + CoA + H+ + Decanoate -> PPi + AMP + Decanoyl-CoA | cytosol | 6.2.1.3 | - | -
rxn08456: fatty-acid-CoA ligase (hexanoate transport via vectoral Co-A coupling) | ATP + CoA + H+ + Hexanoate -> PPi + AMP + Hexanoyl-CoA | cytosol | 6.2.1.3 | - | -
rxn08457: fatty-acid-CoA ligase (octanoate transport via vectoral Co-A coupling) | ATP + CoA + H+ + octanoate -> PPi + AMP + Octanoyl-CoA | cytosol | 6.2.1.3 | - | -
rxn08668: Glycerophosphodiester phosphodiesterase (Glycerophosphoserine) | H2O + Glycerophosphoserine -> L-Serine + Glycerol-3-phosphate | cytosol | 3.1.4.46 | - | -
rxn08803: Lysophospholipase L1 (2-acylglycerophosphoethanolamine, n-C12:0) (periplasm) | H2O + 1-Acyl-sn-glycero-3-phosphoethanolamine dodecanoyl -> H+ + Glycerophosphoethanolamine + ddca | cytosol | 3.1.1.5 | - | -
rxn08804: Lysophospholipase L1 (2-acylglycerophosphoethanolamine, n-C14:0) (periplasm) | H2O + 1-Acyl-sn-glycero-3-phosphoethanolamine tetradecanoyl -> H+ + Glycerophosphoethanolamine + Myristic acid | cytosol | 3.1.1.5 | - | -
rxn08805: Lysophospholipase L1 (2-acylglycerophosphoethanolamine, n-C14:1) (periplasm) | H2O + 1-Acyl-sn-glycero-3-phosphoethanolamine tetradec-7-enoyl -> H+ + Glycerophosphoethanolamine + tetradecenoate | cytosol | 3.1.1.5 | - | -
rxn08806: Lysophospholipase L1 (2-acylglycerophosphoethanolamine, n-C16:0) (periplasm) | H2O + 1-Acyl-sn-glycero-3-phosphoethanolamine hexadecanoyl -> H+ + Palmitate + Glycerophosphoethanolamine | cytosol | 3.1.1.5 | - | -
rxn08807: Lysophospholipase L1 (2-acylglycerophosphoethanolamine, n-C16:1) (periplasm) | H2O + 1-Acyl-sn-glycero-3-phosphoethanolamine hexadec-9-enoyl -> H+ + Glycerophosphoethanolamine + hexadecenoate | cytosol | 3.1.1.5 | - | -
rxn08808: Lysophospholipase L1 (2-acylglycerophosphoethanolamine, n-C18:0) (periplasm) | H2O + H+ + L-2-Lysophosphatidylethanolamine -> Glycerophosphoethanolamine + ocdca | cytosol | 3.1.1.5 | - | -
rxn08809: Lysophospholipase L1 (2-acylglycerophosphoethanolamine, n-C18:1) (periplasm) | H2O + L-2-Lysophosphatidylethanolamine -> H+ + Glycerophosphoethanolamine + octadecenoate | cytosol | 3.1.1.5 | - | -
rxn08810: Lysophospholipase L1 (2-acylglycerophosphoglycerol, n-C12:0) (periplasm) | H2O + 1-Acyl-sn-glycero-3-phosphoglycerol dodecanoyl -> H+ + ddca + Glycerophosphoglycerol | cytosol | 3.1.1.5 | - | -
rxn08669: Glycerophosphodiester phosphodiesterase (Glycerophosphoglycerol) | H2O + Glycerophosphoglycerol -> Glycerol-3-phosphate + Glycerol | cytosol | 3.1.4.46 | - | -
rxn08811: Lysophospholipase L1 (2-acylglycerophosphoglycerol, n-C14:0) (periplasm) | H2O + 1-Acyl-sn-glycero-3-phosphoglycerol tetradecanoyl -> H+ + Glycerophosphoglycerol + Myristic acid | cytosol | 3.1.1.5 | - | -
rxn08812: Lysophospholipase L1 (2-acylglycerophosphoglycerol, n-C14:1) (periplasm) | H2O + 1-Acyl-sn-glycero-3-phosphoglycerol tetradec-7-enoyl -> H+ + Glycerophosphoglycerol + tetradecenoate | cytosol | 3.1.1.5 | - | -
rxn08813: Lysophospholipase L1 (2-acylglycerophosphoglycerol, n-C16:0) (periplasm) | H2O + 1-Acyl-sn-glycero-3-phosphoglycerol hexadecanoyl -> H+ + Palmitate + Glycerophosphoglycerol | cytosol | 3.1.1.5 | - | -
rxn08814: Lysophospholipase L1 (2-acylglycerophosphoglycerol, n-C16:1) (periplasm) | H2O + 1-Acyl-sn-glycero-3-phosphoglycerol hexadec-9-enoyl -> H+ + Glycerophosphoglycerol + hexadecenoate | cytosol | 3.1.1.5 | - | -
rxn08815: Lysophospholipase L1 (2-acylglycerophosphoglycerol, n-C18:0) (periplasm) | H2O + 1-Acyl-sn-glycero-3-phosphoglycerol octadecanoyl -> H+ + ocdca + Glycerophosphoglycerol | cytosol | 3.1.1.5 | - | -
rxn08816: Lysophospholipase L1 (2-acylglycerophosphoglycerol, n-C18:1) (periplasm) | H2O + 1-Acyl-sn-glycero-3-phosphoglycerol octadec-11-enoyl -> H+ + Glycerophosphoglycerol + octadecenoate | cytosol | 3.1.1.5 | - | -
rxn08817: Lysophospholipase L2 (2-acylglycerophosphotidate, n-C12:0) | H2O + 2-dodecanoyl-sn-glycerol 3-phosphate -> H+ + Glycerol-3-phosphate + ddca | cytosol | 3.1.1.5 | - | -
rxn08818: Lysophospholipase L2 (2-acylglycerophosphotidate, n-C14:0) | H2O + 2-tetradecanoyl-sn-glycerol 3-phosphate -> H+ + Glycerol-3-phosphate + Myristic acid | cytosol | 3.1.1.5 | - | -
rxn08819: Lysophospholipase L2 (2-acylglycerophosphotidate, n-C14:1) | H2O + 2-tetradec-7-enoyl-sn-glycerol 3-phosphate -> H+ + Glycerol-3-phosphate + tetradecenoate | cytosol | 3.1.1.5 | - | -
rxn08820: Lysophospholipase L2 (2-acylglycerophosphotidate, n-C16:0) | H2O + 2-hexadecanoyl-sn-glycerol 3-phosphate -> H+ + Glycerol-3-phosphate + Palmitate | cytosol | 3.1.1.5 | - | -
rxn08821: Lysophospholipase L2 (2-acylglycerophosphotidate, n-C16:1) | H2O + 2-hexadec-9-enoyl-sn-glycerol 3-phosphate -> H+ + Glycerol-3-phosphate + hexadecenoate | cytosol | 3.1.1.5 | - | -
rxn08822: Lysophospholipase L2 (2-acylglycerophosphotidate, n-C18:0) | H2O + 2-octadecanoyl-sn-glycerol 3-phosphate -> H+ + Glycerol-3-phosphate + ocdca | cytosol | 3.1.1.5 | - | -
rxn08823: Lysophospholipase L2 (2-acylglycerophosphotidate, n-C18:1) | H2O + 2-octadec-11-enoyl-sn-glycerol 3-phosphate -> H+ + Glycerol-3-phosphate + octadecenoate | cytosol | 3.1.1.5 | - | -
rxn08838: Lysophospholipase L2 (2-acylglycerophosphoethanolamine, n-C12:0) | H2O + 2-Acyl-sn-glycero-3-phosphoethanolamine dodecanoyl -> H+ + Glycerophosphoethanolamine + ddca | cytosol | 3.1.1.5 | - | -
rxn08839: Lysophospholipase L2 (2-acylglycerophosphoethanolamine, n-C14:0) | H2O + 2-Acyl-sn-glycero-3-phosphoethanolamine tetradecanoyl -> H+ + Glycerophosphoethanolamine + Myristic acid | cytosol | 3.1.1.5 | - | -
rxn08840: Lysophospholipase L2 (2-acylglycerophosphoethanolamine, n-C14:1) | H2O + 2-Acyl-sn-glycero-3-phosphoethanolamine tetradec-7-enoyl -> H+ + Glycerophosphoethanolamine + tetradecenoate | cytosol | 3.1.1.5 | - | -
rxn08841: Lysophospholipase L2 (2-acylglycerophosphoethanolamine, n-C16:0) | H2O + 2-Acyl-sn-glycero-3-phosphoethanolamine (n-C16:0) -> H+ + Palmitate + Glycerophosphoethanolamine | cytosol | 3.1.1.5 | - | -
rxn08842: Lysophospholipase L2 (2-acylglycerophosphoethanolamine, n-C16:1) | H2O + 2-Acyl-sn-glycero-3-phosphoethanolamine hexadec-9-enoyl -> H+ + Glycerophosphoethanolamine + hexadecenoate | cytosol | 3.1.1.5 | - | -
rxn08843: Lysophospholipase L2 (2-acylglycerophosphoethanolamine, n-C18:0) | H2O + 2-Acyl-sn-glycero-3-phosphoethanolamine (n-C18:0) -> H+ + Glycerophosphoethanolamine + ocdca | cytosol | 3.1.1.5 | - | -
rxn08844: Lysophospholipase L2 (2-acylglycerophosphoethanolamine, n-C18:1) | H2O + 2-Acyl-sn-glycero-3-phosphoethanolamine octadec-11-enoyl -> H+ + Glycerophosphoethanolamine + octadecenoate | cytosol | 3.1.1.5 | - | -
rxn08845: Lysophospholipase L2 (2-acylglycerophosphoglycerol, n-C12:0) | H2O + 2-Acyl-sn-glycero-3-phosphoglycerol dodecanoyl -> H+ + ddca + Glycerophosphoglycerol | cytosol | 3.1.1.5 | - | -
rxn08846: Lysophospholipase L2 (2-acylglycerophosphoglycerol, n-C14:0) | H2O + 2-Acyl-sn-glycero-3-phosphoglycerol tetradecanoyl -> H+ + Glycerophosphoglycerol + Myristic acid | cytosol | 3.1.1.5 | - | -
rxn08847: Lysophospholipase L2 (2-acylglycerophosphoglycerol, n-C14:1) | H2O + 2-Acyl-sn-glycero-3-phosphoglycerol tetradec-7-enoyl -> H+ + Glycerophosphoglycerol + tetradecenoate | cytosol | 3.1.1.5 | - | -
rxn08848: Lysophospholipase L2 (2-acylglycerophosphoglycerol, n-C16:0) | H2O + 2-Acyl-sn-glycero-3-phosphoglycerol hexadecanoyl -> H+ + Palmitate + Glycerophosphoglycerol | cytosol | 3.1.1.5 | - | -
rxn08849: Lysophospholipase L2 (2-acylglycerophosphoglycerol, n-C16:1) | H2O + 2-Acyl-sn-glycero-3-phosphoglycerol hexadec-9-enoyl -> H+ + Glycerophosphoglycerol + hexadecenoate | cytosol | 3.1.1.5 | - | -
rxn08850: Lysophospholipase L2 (2-acylglycerophosphoglycerol, n-C18:0) | H2O + 2-Acyl-sn-glycero-3-phosphoglycerol octadecanoyl -> H+ + ocdca + Glycerophosphoglycerol | cytosol | 3.1.1.5 | - | -
rxn08851: Lysophospholipase L2 (2-acylglycerophosphoglycerol, n-C18:1) | H2O + 2-Acyl-sn-glycero-3-phosphoglycerol octadec-11-enoyl -> H+ + Glycerophosphoglycerol + octadecenoate | cytosol | 3.1.1.5 | - | -
rxn08857: Lysyl-tRNA synthetase | ATP + L-Lysine + H+ + tRNA(Lys) -> PPi + AMP + L-Lysine-tRNA (Lys) | cytosol | 6.1.1.6 | - | -
rxn08926: murein L,D-carboxypeptidase (murein5px4p) (periplasm) | H2O + two disacharide linked murein units, pentapeptide crosslinked tetrapeptide (A2pm->D-ala) (middle of chain) <-> Ala-Ala + two disacharide linked murein units, tripeptide crosslinked tetrapeptide (A2pm->D-ala) (middle of chain) | cytosol | 3.4.17.13 | - | -
rxn08928: murein L,D-carboxypeptidase (murein5p5p) (periplasm) | H2O + two linked disacharide pentapeptide murein units (uncrosslinked, middle of chain) <-> Ala-Ala + two linked disacharide pentapeptide and tripeptide murein units (uncrosslinked, middle of chain) | cytosol | 3.4.17.13 | - | -
rxn09010: 5'-nucleotidase (dIMP) | H2O + dIMP -> Phosphate + H+ + Deoxyinosine | cytosol | 3.1.3.5 | - | -
rxn09016: Nucleoside triphosphate tripolyhydrolase | H2O + GTP -> H+ + Guanosine + Triphosphate | cytosol | 3.1.5.1 | - | -
rxn09341: UDP-N-acetyl-D-glucosamine pyrophosphohydrolase (periplasm) | H2O + UDP-N-acetylglucosamine -> UMP + N-Acetyl-D-glucosamine1-phosphate | cytosol | 3.6.1.45 | - | -
rxn09348: UDPgalactose pyrophosphohydrolase | H2O + UDP-galactose -> UMP + D-Galactose 1-phosphate | cytosol | 3.6.1.45 | - | -
rxn09355: UDP-D-glucuronate pyrophosphohydrolase (periplasm) | H2O + UDPglucuronate -> UMP + D-Glucuronate 1-phosphate | cytosol | 3.6.1.45 | - | -
rxn09395: L-sorbitol dehydrogenase (L-sorbose-producing) | NADH + H+ + L-Sorbose -> NAD + D-Gulitol | cytosol | 1.1.1.14 | - | -
rxn09399: 1,4-alpha-glucan branching enzyme | Amylose <-> Glycogen | cytosol | 2.4.1.18 | - | -
rxn05740: cpd00155 phosphorylase | Phosphate + H+ + Glycogen <-> Glucose-1-phosphate + glycogen(n-1) | cytosol | 2.4.1.1 | - | -
rxn10363: glycogen phosphorylase | Phosphate + H+ + branching glycogen <-> Glucose-1-phosphate + glycogen(n-1)branch | cytosol | 2.4.1.1 | - | -
rxn08615: glycogen synthase (ADPGlc) | ADPglucose + glycogen(n-1) <-> ADP + Glycogen | cytosol | 2.4.1.21 | - | -
rxn08605: 1,4-alpha-glucan branching enzyme (glycogen -> bglycogen) | Glycogen <-> branching glycogen | cytosol | 2.4.1.18 | - | -
rxn09445: fatty-acid--CoA ligase (n-C26:0), peroxisomal | ATP + CoA + H+ + hexacosanoate -> PPi + AMP + Hexacosanoyl-CoA | cytosol | 6.2.1.3 | - | -
rxn09446: fatty-acid--CoA ligase (n-C24:0), peroxisomal | ATP + CoA + H+ + tetracosanoate -> PPi + AMP + Lignoceroyl-CoA | cytosol | 6.2.1.3 | - | -
rxn09447: fatty-acid--CoA ligase (octadecynoate) | ATP + CoA + H+ + octadecynoate -> PPi + AMP + Octadecynoyl-CoA | cytosol | 6.2.1.3 | - | -
rxn09531: biotin synthase | S + Dethiobiotin -> 2 H+ + BIOT | cytosol | 2.8.1.6 | - | -
rxn09616: mevalonate kinase (ctp) | CTP + Mevalonic acid -> CDP + 5-phosphomevalonate | cytosol | 2.7.1.36 | - | -
rxn09632: thiamin diphosphatase, extracellular | 2 H2O + TPP -> 2 Phosphate + 2 H+ + Thiamin | cytosol | 3.1.3.2 | - | -
rxn09633: 4-amino-5-hydroxymethyl-2-methylpyrimidine synthetase | AIR -> Phosphate + Glycolaldehyde + Toxopyrimidine | cytosol | - | - | -
rxn09952: alpha-amylase | Starch <-> Dextrin | cytosol | 3.2.1.1 | - | -
rxn09988: alpha-N-arabinofuranosidase | 2 H2O + Arabinan <-> 3 L-Arabinose | cytosol | 3.2.1.55 | - | -
rxn09995: xylan 1,4-beta-xylosidase | H2O + 1,4-beta-D-Xylan <-> Xylose | cytosol | 3.2.1.37 | - | -
rxn10019: fatty-acid--CoA ligase (Iso-C16:1) | ATP + CoA + Fatty acid (Iso-C16:1) -> PPi + AMP + Iso-C16:1 CoA | cytosol | 6.2.1.3 | - | -
rxn10020: fatty-acid--CoA ligase (anteiso-C17:1) | ATP + CoA + Fatty acid (Anteiso-C17:1) -> PPi + AMP + Anteiso-C17:1 CoA | cytosol | 6.2.1.3 | - | -
rxn10021: fatty-acid--CoA ligase (Iso-C17:1) | ATP + CoA + Fatty acid (Iso-C17:1) -> PPi + AMP + Iso-C17:1 CoA | cytosol | 6.2.1.3 | - | -
rxn10054: dCMP deaminase (CMP) | H2O + CMP + H+ -> NH3 + UMP | cytosol | 3.5.4.12 | - | -
rxn10056: NAD kinase (GTP) | NAD + GTP -> NADP + GDP | cytosol | 2.7.1.23 | - | -
rxn10058: NAD kinase (dGTP) | NAD + dGTP -> NADP + dGDP | cytosol | 2.7.1.23 | - | -
rxn90002 | H+ + 3-Phosphoglycerate + dGTP <-> 1,3-Bisphospho-D-glycerate + dGDP | cytosol | 2.7.2.3 | - | -
rxn90003 | H+ + dATP + 3-Phosphoglycerate <-> dADP + 1,3-Bisphospho-D-glycerate | cytosol | 2.7.2.3 | - | -
rxn10060: NAD kinase (dTTP) | NAD + TTP -> NADP + dTDP | cytosol | 2.7.1.23 | - | -
rxn10192: CDP-glycerol:poly(glycerophosphate) glycerophosphotransferase | 45 CDPglycerol + N-Acetyl-beta-D-mannosaminyl-1,4-N-acetyl-D- glucosaminyldiphosphoundecaprenol -> 45 CMP + Prenol-45n teichoic acid | cytosol | 2.7.8.12 | - | -
rxn10253: isoheptadecanoyl-Diacylglycerol kinase | ATP + 1,2-Diisoheptadecanoyl-sn-glycerol -> ADP + 1,2-diisoheptadecanoyl-sn-glycerol 3-phosphate | cytosol | 2.7.1.107 | - | -
rxn10254: anteisoheptadecanoyl-Diacylglycerol kinase | ATP + 1,2-Dianteisoheptadecanoyl-sn-glycerol -> ADP + 1,2-dianteisoheptadecanoyl-sn-glycerol 3-phosphate | cytosol | 2.7.1.107 | - | -
rxn10255: isotetradecanoyl-Diacylglycerol kinase | ATP + 1,2-Diisotetradecanoyl-sn-glycerol -> ADP + 1,2-diisotetradecanoyl-sn-glycerol 3-phosphate | cytosol | 2.7.1.107 | - | -
rxn10256: isopentadecanoyl-Diacylglycerol kinase | ATP + 1,2-Diisopentadecanoyl-sn-glycerol -> ADP + 1,2-diisopentadecanoyl-sn-glycerol 3-phosphate | cytosol | 2.7.1.107 | - | -
rxn10257: anteisopentadecanoyl-Diacylglycerol kinase | ATP + 1,2-Dianteisopentadecanoyl-sn-glycerol -> ADP + 1,2-dianteisopentadecanoyl-sn-glycerol 3-phosphate | cytosol | 2.7.1.107 | - | -
rxn10258: isohexadecanoyl-Diacylglycerol kinase | ATP + 1,2-Diisohexadecanoyl-sn-glycerol -> ADP + 1,2-diisohexadecanoyl-sn-glycerol 3-phosphate | cytosol | 2.7.1.107 | - | -
rxn10289: palmitoyl-lipoteichoic acid synthesis (n=24), linked, unsubstituted | 24 CDPglycerol + Diglucosyl-1,2 dipalmitoylglycerol -> 24 CMP + Palmitoyllipoteichoic acid (n=24), linked, unsubstituted | cytosol | 2.7.8.12 | - | -
rxn10290: myristoyl-lipoteichoic acid synthesis (n=24), linked, unsubstituted | 24 CDPglycerol + Diglucosyl-1,2 dimyristoylglycerol -> 24 CMP + Myristoyllipoteichoic acid (n=24), linked, unsubstituted | cytosol | 2.7.8.12 | - | -
rxn10291: stearoyl-lipoteichoic acid synthesis (n=24), linked, unsubstituted | 24 CDPglycerol + Diglucosyl-1,2 distearoylglycerol -> 24 CMP + Stearoyllipoteichoic acid (n=24), linked, unsubstituted | cytosol | 2.7.8.12 | - | -
rxn10292: isoheptadecanoyl-lipoteichoic acid synthesis (n=24), linked, unsubstituted | 24 CDPglycerol + Diglucosyl-1,2 diisoheptadecanoylglycerol -> 24 CMP + Isoheptadecanoyllipoteichoic acid (n=24), linked, unsubstituted | cytosol | 2.7.8.12 | - | -
rxn10293: anteisoheptadecanoyl-lipoteichoic acid synthesis (n=24), linked, unsubstituted | 24 CDPglycerol + Diglucosyl-1,2 dianteisoheptadecanoylglycerol -> 24 CMP + Anteisoheptadecanoyllipoteichoic acid (n=24), linked, unsubstituted | cytosol | 2.7.8.12 | - | -
rxn10294: isotetradecanoyl-lipoteichoic acid synthesis (n=24), linked, unsubstituted | 24 CDPglycerol + Diglucosyl-1,2 diisotetradecanoylglycerol -> 24 CMP + Isotetradecanoyllipoteichoic acid (n=24), linked, unsubstituted | cytosol | 2.7.8.12 | - | -
rxn10295: isopentadecanoyl-lipoteichoic acid synthesis (n=24), linked, unsubstituted | 24 CDPglycerol + Diglucosyl-1,2 diisopentadecanoylglycerol -> 24 CMP + Isopentadecanoyllipoteichoic acid (n=24), linked, unsubstituted | cytosol | 2.7.8.12 | - | -
rxn10296: anteisopentadecanoyl-lipoteichoic acid synthesis (n=24), linked, unsubstituted | 24 CDPglycerol + Diglucosyl-1,2 dianteisopentadecanoylglycerol -> 24 CMP + Anteisopentadecanoyllipoteichoic acid (n=24), linked, unsubstituted | cytosol | 2.7.8.12 | - | -
rxn10297: isohexadecanoyl-lipoteichoic acid synthesis (n=24), linked, unsubstituted | 24 CDPglycerol + Diglucosyl-1,2 diisohexadecanoylglycerol -> 24 CMP + Isohexadecanoyllipoteichoic acid (n=24), linked, unsubstituted | cytosol | 2.7.8.12 | - | -
rxn10404: fatty-acid--CoA ligase (Iso-C14:0) | ATP + CoA + H+ + fa1 -> PPi + AMP + Iso-C14:0 CoA | cytosol | 6.2.1.3 | - | -
rxn10405: fatty-acid--CoA ligase (anteiso-C15:0) | ATP + CoA + H+ + fa4 -> PPi + AMP + Anteiso-C15:0 CoA | cytosol | 6.2.1.3 | - | -
rxn10406: fatty-acid--CoA ligase (Iso-C15:0) | ATP + CoA + H+ + fa3 -> PPi + AMP + Iso-C15:0 CoA | cytosol | 6.2.1.3 | - | -
rxn10407: fatty-acid--CoA ligase (Iso-C16:0) | ATP + CoA + H+ + fa6 -> PPi + AMP + Iso-C16:0 CoA | cytosol | 6.2.1.3 | - | -
rxn10408: fatty-acid--CoA ligase (anteiso-C17:0) | ATP + CoA + H+ + fa12 -> PPi + AMP + Anteiso-C17:0 CoA | cytosol | 6.2.1.3 | - | -
rxn10409: fatty-acid--CoA ligase (Iso-C17:0) | ATP + CoA + H+ + fa11 -> PPi + AMP + Iso-C17:0 CoA | cytosol | 6.2.1.3 | - | -
rxn11548: S-Adenosyl-L-methionine:tRNA (guanine-N1-)-methyltransferase | S-Adenosyl-L-methionine + tRNA guanine -> S-Adenosyl-homocysteine + H+ + tRNA containing N1-methylguanine | cytosol | 2.1.1.31 | - | -
rxn11663: 4-(phosphonooxy)threonine:NAD oxidoreductase | NAD + 4-(Phosphonooxy)-threonine <-> NADH + CO2 + 3-Amino-2-oxopropyl phosphate | cytosol | 1.1.1.262 | - | -
rxn12218: ferrochelatase | Fe2+ + Protoporphyrin <-> Heme + 2 H+ | cytosol | - | - | -
rxn12778: adenine phosphoribosyltransferase | PPi + AICAR <-> PRPP + C04051 | cytosol | 2.4.2.7 | - | -
rxn13420: 3-Hydroxybutyryl-CoA-hydratase | H2O + Crotonyl-CoA <-> 3-Hydroxybutyryl-CoA | cytosol | - | - | -
rxn13421: 3-Hydroxybutyryl-CoA-reductase | NAD + 3-Hydroxybutyryl-CoA <-> NADH + H+ + Acetoacetyl-CoA | cytosol | - | - | -
rxn13705: ferredoxin-NADP reductase | NADP + H+ + ferrodoxin (reduced form 4:2) <-> NADPH + ferrodoxin (oxidized form 4:2) | cytosol | 1.18.1.2 | - | -
rxn13936: Peptidoglycan subunit synthesis | 2 Undecaprenyl-diphospho-N-acetylmuramoyl--N-acetylglucosamine-L-ala-D-glu-meso-2-6-diaminopimeloyl-D-ala-D-ala -> 2 H+ + 2 Bactoprenyl diphosphate + two linked disacharide pentapeptide murein units (uncrosslinked, middle of chain) | cytosol | - | - | -
rxn14132: [enzyme]-S-sulfanylcysteine:tRNA-uridine sulfurtransferase(ATP-hydrolysing) | ATP + tRNA uridine + C15812 <-> PPi + AMP + C15811 + tRNA containing s2U | cytosol | 2.8.1.4 | - | -
rxn14357: GDP-mannose: D-fructose-6-phosphate 2-alpha-D-mannosyltransferase | GDP + Mannosylfructose 6-phosphate -> D-fructose-6-phosphate + GDP-mannose | cytosol | 2.4.1.246 | - | -
rxn03371: AMP,sulfite:(acceptor) oxidoreductase | AMP + Cytochrome c3+ + Selenite -> 2 H+ + Cytochrome c2+ + Adenylylselenate | cytosol | 1.8.99.2 | - | -
rxn13994: AMP,sulfite:(acceptor) oxidoreductase | 2 Cytochrome c2+ + Adenylylselenate -> AMP + 2 Cytochrome c3+ + Selenite | cytosol | 1.8.99.2 | - | -
rxn08519: flavodoxin reductase (NADPH) | NADPH + H+ + flavodoxin (oxidized) <-> NADP + flavodoxin (reduced) | cytosol | 1.18.1.2 | - | -
rxn09235: ribonucleoside-triphosphate reductase (ATP) (flavodoxin) | ATP + flavodoxin (reduced) <-> H2O + dATP + flavodoxin (oxidized) | cytosol | - | - | -
rxn09237: ribonucleoside-triphosphate reductase (CTP) (flavodoxin) | CTP + flavodoxin (reduced) <-> H2O + dCTP + flavodoxin (oxidized) | cytosol | - | - | -